Pathway: Valine, leucine and isoleucine degradation - Candidatus Chlorohelix allophototropha
KEGG pathway call00280
Organism: Candidatus Chlorohelix allophototropha (Prokaryotes > Bacteria > Chloroflexota > Chlorohelix)
Projected from a reference pathway through KEGG orthologs, so not all of it need apply to this organism.
Class: Metabolism > Amino acid metabolism

Leucine degradation, leucine => acetoacetate + acetyl-CoA (module M00036, partly present)
1) L-Leucine <=> 4-Methyl-2-oxopentanoate. L-Leucine + 2-Oxoglutarate <=> 4-Methyl-2-oxopentanoate + L-Glutamate (R01090, EC 2.6.1.42). Catalysed by branched-chain amino acid aminotransferase: OZ401_004080.
2) 4-Methyl-2-oxopentanoate + Enzyme N6-(lipoyl)lysine => [Dihydrolipoyllysine-residue (2-methylpropanoyl)transferase] S-(3-methylbutanoyl)dihydrolipoyllysine. Reaction R07601 then R07602. No gene is listed for this step.
3) [Dihydrolipoyllysine-residue (2-methylpropanoyl)transferase] S-(3-methylbutanoyl)dihydrolipoyllysine => 3-Methylbutanoyl-CoA + Enzyme N6-(dihydrolipoyl)lysine. Reaction R04097. No gene is listed for this step.
4) Enzyme N6-(dihydrolipoyl)lysine => Enzyme N6-(lipoyl)lysine. Enzyme N6-(dihydrolipoyl)lysine + NAD+ <=> Enzyme N6-(lipoyl)lysine + NADH + H+ (R07618, EC 1.8.1.4). Catalysed by dihydrolipoyl dehydrogenase: lpdA (OZ401_000926), OZ401_001068.
5) From the product of step 3: 3-Methylbutanoyl-CoA => 3-Methylcrotonyl-CoA. 3-Methylbutanoyl-CoA + FAD <=> 3-Methylcrotonyl-CoA + FADH2 (R04095, EC 1.3.8.7). Catalysed by acyl-CoA dehydrogenase: OZ401_001328, OZ401_001449, OZ401_001877, OZ401_004535.
6) 3-Methylcrotonyl-CoA => 3-Methylglutaconyl-CoA. Reaction R04138. No gene is listed for this step.
7) 3-Methylglutaconyl-CoA <=> (S)-3-Hydroxy-3-methylglutaryl-CoA. Reaction R02085. No gene is listed for this step.
8) (S)-3-Hydroxy-3-methylglutaryl-CoA => Acetoacetate. (S)-3-Hydroxy-3-methylglutaryl-CoA <=> Acetyl-CoA + Acetoacetate (R01360, EC 4.1.3.4). Catalysed by hydroxymethylglutaryl-CoA lyase: OZ401_000263.

Propanoyl-CoA metabolism, propanoyl-CoA => succinyl-CoA (module M00741, partly present)
1) Propanoyl-CoA => (S)-Methylmalonyl-CoA. ATP + Propanoyl-CoA + HCO3- <=> ADP + Orthophosphate + (S)-Methylmalonyl-CoA (R01859, EC 6.4.1.3). Catalysed by propionyl-CoA carboxylase beta subunit: OZ401_000190.
2) (S)-Methylmalonyl-CoA <=> (R)-Methylmalonyl-CoA. (R)-Methylmalonyl-CoA <=> (S)-Methylmalonyl-CoA (R02765, EC 5.1.99.1). Catalysed by methylmalonyl-CoA/ethylmalonyl-CoA epimerase: mce (OZ401_002415).
3) (R)-Methylmalonyl-CoA <=> Succinyl-CoA (R00833, EC 5.4.99.2). Catalysed by methylmalonyl-CoA mutase, N-terminal domain: OZ401_002201, OZ401_003300; methylmalonyl-CoA mutase, C-terminal domain: OZ401_000093.

Further reactions
- (S)-2-Methylbutanoyl-CoA => 2-Methylbut-2-enoyl-CoA. (S)-2-Methylbutanoyl-CoA + Acceptor <=> 2-Methylbut-2-enoyl-CoA + Reduced acceptor (R03172, EC 1.3.8.1, 1.3.8.7). Catalysed by butyryl-CoA dehydrogenase: OZ401_001878, OZ401_002029, OZ401_002281, OZ401_003798; acyl-CoA dehydrogenase: OZ401_001328, OZ401_001449, OZ401_001877, OZ401_004535.
- 2-Methylacetoacetyl-CoA => Propanoyl-CoA + Acetyl-CoA. Propanoyl-CoA + Acetyl-CoA <=> CoA + 2-Methylacetoacetyl-CoA (R00927, EC 2.3.1.16). Catalysed by acetyl-CoA acyltransferase: OZ401_002592, OZ401_002749.
- Acetyl-CoA <=> Acetoacetyl-CoA. 2 Acetyl-CoA <=> CoA + Acetoacetyl-CoA (R00238, EC 2.3.1.16, 2.3.1.9). Catalysed by acetyl-CoA C-acetyltransferase: OZ401_000290, OZ401_003039, OZ401_003043; acetyl-CoA acyltransferase: OZ401_002592, OZ401_002749.
- 2-Methylpropanoyl-CoA => 2-Methylprop-2-enoyl-CoA. 2-Methylpropanoyl-CoA + Acceptor <=> 2-Methylprop-2-enoyl-CoA + Reduced acceptor (R02661, EC 1.3.8.1, 1.3.8.7). Catalysed by butyryl-CoA dehydrogenase: OZ401_001878, OZ401_002029, OZ401_002281, OZ401_003798; acyl-CoA dehydrogenase: OZ401_001328, OZ401_001449, OZ401_001877, OZ401_004535.
- L-Valine <=> 3-Methyl-2-oxobutanoic acid. L-Valine + 2-Oxoglutarate <=> 3-Methyl-2-oxobutanoic acid + L-Glutamate (R01214, EC 2.6.1.42). Catalysed by branched-chain amino acid aminotransferase: OZ401_004080.
- L-Isoleucine <=> (S)-3-Methyl-2-oxopentanoic acid. L-Isoleucine + 2-Oxoglutarate <=> (S)-3-Methyl-2-oxopentanoic acid + L-Glutamate (R02199, EC 2.6.1.42). Catalysed by branched-chain amino acid aminotransferase: OZ401_004080.
